Protein biosynthesis > ribosome biogenesis > large ribosomal subunit (LSU) > LSU proteome > component RPL29
Ananas comosus, MapMan bin assignment (PLAZA 5.0)

Identifier: 17.1.2.1.30
Parent bin: Protein biosynthesis > ribosome biogenesis > large ribosomal subunit (LSU) > LSU proteome

Genes assigned to this bin (1):
- Aco009048
